MapMan bin: Amino acid metabolism > biosynthesis > serine family > cysteine > O-acetylserine sulfydrylase (OASS)
Species: Medicago truncatula
Database: MapMan bin assignment (PLAZA 5.0)
Identifier: 4.1.4.2.2
Parent bin: Amino acid metabolism > biosynthesis > serine family > cysteine

Genes assigned to this bin (4):
- Medtr5g006340
- Medtr1g081610
- Medtr4g087490
- Medtr1g103690
